Mismatch repair - Methanothermobacter sp. THM-1
KEGG pathway mthm03430
Organism: Methanothermobacter sp. THM-1 (Prokaryotes > Archaea > Methanobacteriota > Methanothermobacter)
Projected from a reference pathway through KEGG orthologs, so not all of it need apply to this organism.
Class: Genetic Information Processing > Replication and repair

DNA mismatch repair (MMR) is a highly conserved biological pathway that plays a key role in maintaining genomic stability. MMR corrects DNA mismatches generated during DNA replication, thereby preventing mutations from becoming permanent in dividing cells. MMR also suppresses homologous recombination and was recently shown to play a role in DNA damage signaling. Defects in MMR are associated with genome-wide instability, predisposition to certain types of cancer including HNPCC, resistance to certain chemotherapeutic agents, and abnormalities in meiosis and sterility in mammalian systems. The Escherichia coli MMR pathway has been extensively studied and is well characterized. In E. coli, the mismatch-activated MutS-MutL-ATP complex licenses MutH to incise the nearest unmethylated GATC sequence. UvrD and an exonuclease generate a gap. This gap is filled by pol III and DNA ligase. The GATC sites are then methylated by Dam. Several human MMR proteins have been identified based on their homology to E. coli MMR proteins. These include human homologs of MutS and MutL. Although E. coli MutS and MutL proteins are homodimers, human MutS and MutL homologs are heterodimers. The role of hemimethylated dGATC sites as a signal for strand discrimination is not conserved from E. coli to human. Human MMR is presumed to be nick-directed in vivo, and is thought to discriminate daughter and template strands using a strand-specific nick.

Genes:
- FZP57_01405: endonuclease MutS2 [K07456]
- FZP57_04080: ATP-dependent helicase [K03657; EC 5.6.2.4]
- FZP57_04235: ATP-dependent helicase [K03657; EC 5.6.2.4]
- FZP57_02745: DHH family phosphoesterase [K07462; EC 3.1.-.-]
- FZP57_08820: DHH family phosphoesterase [K07462; EC 3.1.-.-]
- pcn (FZP57_08330): proliferating cell nuclear antigen (pcna) [K04802]
- FZP57_08640: replication factor A [K07466]
- FZP57_00530: ATP-dependent DNA ligase [K10747; EC 6.5.1.1, 6.5.1.6, 6.5.1.7]
